Organism: Micromonospora pallida. Proteins placed by automatic annotation (unreviewed entries).

Member: glucose-1-phosphate adenylyltransferase (EC 2.7.7.27). Genes: glgC (GA0074692_3210, A0A1C6SS38)
  alpha-D-glucose 1-phosphate + ATP + H(+) = ADP-alpha-D-glucose + diphosphate [RHEA:12120]
Other members. Genes: glgB (GA0074692_3233, A0A1C6SRA4)

Pathway: glycogen biosynthesis (glycan biosynthesis) in Micromonospora pallida.
